L-cysteine biosynthesis in Buteo japonicus

Class: Amino-acid biosynthesis. Proteins placed by automatic annotation (unreviewed entries).

Sub-pathway: L-cysteine from L-homocysteine and L-serine
Step 1 of 2: cystathionine beta-synthase (EC 4.2.1.22). Genes: ENSBJAG00000016157.1 (A0A8C0C0P0), ENSBJAG00000016163.1 (A0A8C0C1G8)
  L-homocysteine + L-serine = L,L-cystathionine + H2O [RHEA:10112]
Step 2 of 2: cystathionine gamma-lyase (EC 4.4.1.1); homocysteine desulfhydrase (EC 4.4.1.2). Genes: ENSBJAG00000014048.1 (A0A8C0BSQ1)
  L,L-cystathionine + H2O = 2-oxobutanoate + L-cysteine + NH4(+) [RHEA:14005]
  L-cysteine + H2O = hydrogen sulfide + pyruvate + NH4(+) + H(+) [RHEA:24931]
  L-homocysteine + H2O = 2-oxobutanoate + hydrogen sulfide + NH4(+) + H(+) [RHEA:14501]
  L-homoserine = 2-oxobutanoate + NH4(+) [RHEA:24923]
  L-selenocystathionine + H2O = L-selenocysteine + 2-oxobutanoate + NH4(+) [RHEA:31151]
